Organism: Panicum hallii var. hallii ("HAL2")

Inferred computationally, by protein orthology, from the curated rice pathway; names of forms and residue numbers follow that pathway's proteins.

Steps (the source gives no order):

(1) Formation of L-Gln from L-Glu in cytosol
NH3 + ATP + L-Glu → ADP + L-Gln + Pi
Takes place in: cytosol
Catalyst: glutamate-ammonia ligase, glutamine synthetase activity (EC 6.3.1.2)
Where:
  L-Glu = L-glutamate(1-)
  L-Gln = L-glutamine zwitterion
  glutamate-ammonia ligase = any of GQ55_9G559600, GQ55_9G113100, GQ55_1G380900
Leads on, in another pathway, to: L-glutamine+2-oxaloglutarate+ 2 reduced ferredoxins->2 L-glutamate+2 oxidized ferredoxins; glutamate synthesis (NADH dependent) plastidic

(2) Formation of L-Gln from L-Glu in plastid
ATP + L-Glu + NH3 → ADP + L-Gln + Pi
Takes place in: plastid stroma
Catalyst: GQ55_7G315400, glutamine synthetase activity (EC 6.3.1.2)
Leads on, in another pathway, to: Conversion of L-Gln to L-Glu catalyzed by NADH-GOGAT; Conversion of L-Gln to L-Glu catalyzed by Fd-GOGAT

Participating genes (4): GQ55_1G380900, GQ55_7G315400, GQ55_9G113100, GQ55_9G559600

These steps make up the pathway: Glutamine biosynthesis I
Plant Reactome R-PHH-1119293; GO: L-glutamine biosynthetic process (GO:1901704)

Parent pathway: Amino acid biosynthesis